L-proline biosynthesis in Weissella ceti

Class: Amino-acid biosynthesis. Proteins placed by automatic annotation (unreviewed entries).

Sub-pathway: L-proline from L-glutamate 5-semialdehyde
Step 1 of 1: pyrroline-5-carboxylate reductase (EC 1.5.1.2). Genes: proC (WS74_0107, A0A075U4H1)
  L-proline + NADP(+) = (S)-1-pyrroline-5-carboxylate + NADPH + 2 H(+) [RHEA:14109]
  L-proline + NAD(+) = (S)-1-pyrroline-5-carboxylate + NADH + 2 H(+) [RHEA:14105]
